Isopentenyl diphosphate biosynthesis via mevalonate pathway in Strongyloides ratti

Class: Isoprenoid biosynthesis. Proteins placed by automatic annotation (unreviewed entries).

Sub-pathway: isopentenyl diphosphate from (R)-mevalonate
Step 1 of 3: mevalonate kinase (EC 2.7.1.36). Genes: SRAE_1000080400 (A0A090L4V7)
  (R)-mevalonate + ATP = (R)-5-phosphomevalonate + ADP + H(+) [RHEA:17065]

Not placed at a step:
Other members. Genes: SRAE_1000142100 (A0A090L0E6), SRAE_2000014100 (A0A090L6N5)
